A KEGG organism pathway
Organism: Talpa occidentalis (Iberian mole) (Eukaryotes > Animals > Mammals > Eulipotyphla)
Genes are placed on KEGG's reference pathway by orthology. The organism may not use every step.

## Interactions and regulation (reference wiring, genes placed by orthology)
  TGFBR1/TGFBR2 phosphorylates SMAD2/SMAD3.
  The complex of SH3KBP1 + SH3GL2 group (SH3GL2, SH3GL1, SH3GL3, SH3GLB1, SH3GLB2) + CBL/CBLB/CBLC binds EGFR group (EGFR, PDGFRA, FGFR2, FGFR3, FGFR4, IGF1R).
  The complex of EPN2/EPN3/EPN1 + EPS15/EPS15L1 binds EGFR group.
  The complex of CLTA group (CLTA, CLTB, CLTC, CLTCL1) + AP2A1 group (AP2A1, AP2A2, AP2B1, AP2M1, AP2S1) binds EHD2.
  CBL group (CBL, CBLB, CBLC, NEDD4, NEDD4L, MDM2, TRAF6, RNF41, ITCH, SMURF2, SMURF1, WWP1) ubiquitinates EGFR group.
  The complex of LDLRAP1 + DAB2 binds LDLR.
  The complex of GRK7 group (GRK7, GRK3, GRK2, GRK5, GRK6, GRK4) + ARRB2/ARRB1 phosphorylates CXCR1 group (CXCR1, CXCR2, CXCR4, 119259173 [CCR5]).
  RHOA/119242628 [RHOA] binds IL2RA/IL2RB/IL2RG.
  SRC phosphorylates CAV1/CAV2/CAV3.
  VPS45 binds RBSN.
  RBSN binds RAB4A and EHD1.
  RAB4A binds RUFY2/RUFY1.
  EHD1 binds RAB11FIP2/RAB11FIP1/RAB11FIP5.
  RAB11FIP2/RAB11FIP1/RAB11FIP5 binds RAB11A/RAB11B.
  CHMP5 binds VPS4B/VPS4A.
  VPS4B/VPS4A binds VTA1/119237875 [VTA1].
  CHMP7 binds CHMP4B group (CHMP4B, CHMP4A, CHMP4C, 119242130 [CHMP4A_B]).
  CHMP4B group binds PDCD6IP.
  CHMP1B/CHMP1A binds the complex of VPS4B/VPS4A + VTA1/119237875 [VTA1] and CHMP2A/CHMP2B.
  HGS binds STAM/STAM2.
  MVB12B/MVB12A binds PDCD6IP.

## Genes
  PIP5K1B (119232755): phosphatidylinositol 4-phosphate 5-kinase type-1 beta [K00889; EC 2.7.1.68]
  PIP5K1A (119237102): phosphatidylinositol 4-phosphate 5-kinase type-1 alpha isoform X1 [K00889; EC 2.7.1.68]
  PIP5K1C (119240568): phosphatidylinositol 4-phosphate 5-kinase type-1 gamma isoform X1 [K00889; EC 2.7.1.68]
  GRK7 (119257711): LOW QUALITY PROTEIN: rhodopsin kinase GRK7 [K00909; EC 2.7.11.14]
  GRK3 (119244788): beta-adrenergic receptor kinase 2 isoform X2 [K00910; EC 2.7.11.15]
  GRK2 (119249919): beta-adrenergic receptor kinase 1 isoform X1 [K00910; EC 2.7.11.15]
  PLD2 (119231104): phospholipase D2 isoform X1 [K01115; EC 3.1.4.4]
  PLD1 (119257286): phospholipase D1 isoform X1 [K01115; EC 3.1.4.4]
  DNM1 (119233017): dynamin-1 isoform X1 [K01528; EC 3.6.5.5]
  DNM3 (119241287): dynamin-3 isoform X1 [K01528; EC 3.6.5.5]
  HRAS (119249824): GTPase HRas isoform X1 [K02833]
  TRAF6 (119255354): TNF receptor-associated factor 6 [K03175; EC 2.3.2.27]
  HSPA8 (119240781): heat shock cognate 71 kDa protein [K03283]
  HSPA1L (119252222): heat shock 70 kDa protein 1-like [K03283]
  119252223: heat shock 70 kDa protein 1-like [K03283]
  HSPA1B (119252224): heat shock 70 kDa protein 1B [K03283]
  CXCR1 (119254843): C-X-C chemokine receptor type 1 [K04175]
  119259173: C-C chemokine receptor type 5 [K04180]
  CXCR4 (119255793): C-X-C chemokine receptor type 4 [K04189]
  PARD3 (119244151): partitioning defective protein 3 [K04237]
  EGFR (119231744): epidermal growth factor receptor isoform X1 [K04361; EC 2.7.10.1]
  PDGFRA (119261223): platelet-derived growth factor receptor alpha [K04363; EC 2.7.10.1]
  TGFBR2 (119257560): TGF-beta receptor type-2 [K04388; EC 2.7.11.30]
  CDC42 (119237218): cell division control protein 42 homolog isoform X1 [K04393]
  ARRB2 (119232829): beta-arrestin [K04439]
  ARRB1 (119255631): beta-arrestin [K04439]
  SMAD2 (119243064): mothers against decapentaplegic homolog 2 [K04500]
  119242628: transforming protein RhoA-like [K04513]
  RHOA (119260155): transforming protein RhoA [K04513]
  CLTA (119230510): clathrin light chain A [K04644]
  CLTB (119237249): clathrin light chain B isoform X1 [K04645]
  CLTC (119230599): clathrin heavy chain 1 isoform X2 [K04646]
  CLTCL1 (119234821): clathrin heavy chain 2 isoform X1 [K04646]
  TGFBR1 (119232800): TGF-beta receptor type-1 isoform X1 [K04674; EC 2.7.11.30]
  SMURF2 (119232884): E3 ubiquitin-protein ligase SMURF2 isoform X1 [K04678; EC 2.3.2.26]
  SMURF1 (119241686): E3 ubiquitin-protein ligase SMURF1 isoform X1 [K04678; EC 2.3.2.26]
  ZFYVE9 (119235536): MAD, mothers against decapentaplegic interacting protein [K04679]
  ZFYVE16 (119261467): MAD, mothers against decapentaplegic interacting protein [K04679]
  STAM (119244725): signal transducing adaptor molecule [K04705]
  STAM2 (119255836): signal transducing adaptor molecule [K04705]
  CBL (119240755): E3 ubiquitin-protein ligase CBL [K04707; EC 2.3.2.27]
  CXCR2 (119254840): C-X-C chemokine receptor type 2 [K05050]
  IL2RA (119244171): interleukin-2 receptor subunit alpha [K05068]
  IL2RB (119247294): interleukin-2 receptor subunit beta isoform X2 [K05069]
  IL2RG (119246676): cytokine receptor common subunit gamma [K05070]
  IGF1R (119245137): insulin-like growth factor 1 receptor isoform X1 [K05087; EC 2.7.10.1]
  FGFR2 (119234070): fibroblast growth factor receptor 2 isoform X2 [K05093; EC 2.7.10.1]
  FGFR3 (119260900): LOW QUALITY PROTEIN: fibroblast growth factor receptor 3 [K05094; EC 2.7.10.1]
  FGFR4 (119236003): fibroblast growth factor receptor 4 isoform X1 [K05095; EC 2.7.10.1]
  ITCH (119233908): E3 ubiquitin-protein ligase Itchy homolog isoform X1 [K05632; EC 2.3.2.26]
  WWP1 (119240057): NEDD4-like E3 ubiquitin-protein ligase WWP1 isoform X1 [K05633; EC 2.3.2.26]
  SRC (119233001): proto-oncogene tyrosine-protein kinase Src [K05704; EC 2.7.10.2]
  GIT1 (119230454): G protein-coupled receptor kinase interactor 1 [K05737]
  ARPC5L (119232813): actin-related protein 2/3 complex subunit 5-like protein [K05754]
  ARPC5 (119241171): actin-related protein 2/3 complex subunit 5 [K05754]
  ARPC4 (119255424): actin-related protein 2/3 complex subunit 4 [K05755]
  119252418: actin-related protein 2/3 complex subunit 3-like [K05756]
  ARPC1A (119241688): actin-related protein 2/3 complex subunit 1A [K05757]
  ARPC1B (119241689): actin-related protein 2/3 complex subunit 1B [K05757]
  ARPC2 (119256195): actin-related protein 2/3 complex subunit 2 [K05758]
  PRKCI (119257633): protein kinase C iota type [K06069; EC 2.7.11.13]
  PARD6B (119236481): partitioning defective protein 6 [K06093]
  PARD6G (119242955): partitioning defective protein 6 [K06093]
  PARD6A (119248959): partitioning defective protein 6 [K06093]
  CAV1 (119245954): caveolin 1 [K06278]
  TFRC (119257431): transferrin receptor [K06503]
  IGF2R (119253030): insulin-like growth factor 2 receptor [K06564]
  MDM2 (119247528): E3 ubiquitin-protein ligase Mdm2 isoform X1 [K06643; EC 2.3.2.27]
  119233314: class I histocompatibility antigen, Gogo-OKO alpha chain-like [K06751]
  119236634: H-2 class I histocompatibility antigen, Q10 alpha chain-like [K06751]
  119242843: class I histocompatibility antigen, Gogo-OKO alpha chain-like isoform X2 [K06751]
  119242845: patr class I histocompatibility antigen, A-108 alpha chain-like [K06751]
  119243231: patr class I histocompatibility antigen, A-126 alpha chain-like [K06751]
  119243833: class I histocompatibility antigen, Gogo-OKO alpha chain-like [K06751]
  119248584: patr class I histocompatibility antigen, A-2 alpha chain-like [K06751]
  119251067: HLA class I histocompatibility antigen, alpha chain G-like [K06751]
  119251071: popy Class I histocompatibility antigen, A-1 alpha chain-like [K06751]
  119251072: class I histocompatibility antigen, Gogo-C*0203 alpha chain-like [K06751]
  119251075: class I histocompatibility antigen, Gogo-OKO alpha chain-like [K06751]
  119251077: popy Class I histocompatibility antigen, A-1 alpha chain-like [K06751]
  119251117: patr class I histocompatibility antigen, B-2 alpha chain-like isoform X2 [K06751]
  119251138: class I histocompatibility antigen, Gogo-OKO alpha chain-like [K06751]
  119251165: patr class I histocompatibility antigen, A-126 alpha chain-like [K06751]
  119251167: patr class I histocompatibility antigen, A-126 alpha chain-like [K06751]
  119251183: patr class I histocompatibility antigen, A-126 alpha chain-like [K06751]
  119251189: HLA class I histocompatibility antigen, A alpha chain-like [K06751]
  119251196: class I histocompatibility antigen, Gogo-OKO alpha chain-like [K06751]
  119251199: patr class I histocompatibility antigen, A-108 alpha chain-like isoform X1 [K06751]
  119251208: popy Class I histocompatibility antigen, A-1 alpha chain-like [K06751]
  119251212: patr class I histocompatibility antigen, B-1 alpha chain-like [K06751]
  119251215: patr class I histocompatibility antigen, B-1 alpha chain-like isoform X1 [K06751]
  119251229: patr class I histocompatibility antigen, A-2 alpha chain-like [K06751]
  119251240: patr class I histocompatibility antigen, A-126 alpha chain-like [K06751]
  119251268: patr class I histocompatibility antigen, A-2 alpha chain-like [K06751]
  119251270: patr class I histocompatibility antigen, A-2 alpha chain-like [K06751]
  119251277: patr class I histocompatibility antigen, A-108 alpha chain-like [K06751]
  119251278: patr class I histocompatibility antigen, A-108 alpha chain-like [K06751]
  119251289: popy Class I histocompatibility antigen, A-1 alpha chain-like [K06751]
  119251297: HLA class I histocompatibility antigen, alpha chain G-like [K06751]
  119251301: patr class I histocompatibility antigen, A-108 alpha chain-like [K06751]
  119251308: class I histocompatibility antigen, Gogo-C*0203 alpha chain-like [K06751]
  119251309: patr class I histocompatibility antigen, A-126 alpha chain-like [K06751]
  119251319: class I histocompatibility antigen, Gogo-OKO alpha chain-like [K06751]
  119251322: patr class I histocompatibility antigen, A-126 alpha chain-like [K06751]
  119251332: patr class I histocompatibility antigen, A-2 alpha chain-like [K06751]
  119251343: patr class I histocompatibility antigen, A-126 alpha chain-like isoform X1 [K06751]
  119251946: class I histocompatibility antigen, Gogo-OKO alpha chain-like [K06751]
  119251966: popy Class I histocompatibility antigen, A-1 alpha chain-like [K06751]
  119251970: patr class I histocompatibility antigen, A-2 alpha chain-like [K06751]
  119251974: class I histocompatibility antigen, Gogo-B*0101 alpha chain-like isoform X1 [K06751]
  119251982: patr class I histocompatibility antigen, B-1 alpha chain-like [K06751]
  119251983: patr class I histocompatibility antigen, A-2 alpha chain-like isoform X1 [K06751]
  119251986: class I histocompatibility antigen, Gogo-C*0202 alpha chain-like isoform X1 [K06751]
  119251987: popy Class I histocompatibility antigen, A-1 alpha chain-like [K06751]
  119251994: patr class I histocompatibility antigen, A-126 alpha chain-like isoform X1 [K06751]
  119251995: patr class I histocompatibility antigen, A-126 alpha chain-like isoform X1 [K06751]
  119251996: popy Class I histocompatibility antigen, A-1 alpha chain-like [K06751]
  119251998: HLA class I histocompatibility antigen, A alpha chain-like isoform X1 [K06751]
  119252000: patr class I histocompatibility antigen, A-108 alpha chain-like isoform X4 [K06751]
  119252001: popy Class I histocompatibility antigen, A-1 alpha chain-like [K06751]
  119252003: class I histocompatibility antigen, Gogo-OKO alpha chain-like isoform X2 [K06751]
  119252004: saoe class I histocompatibility antigen, A alpha chain-like [K06751]
  119252005: patr class I histocompatibility antigen, A-108 alpha chain-like [K06751]
  119252018: patr class I histocompatibility antigen, A-126 alpha chain-like [K06751]
  119252020: HLA class I histocompatibility antigen, A alpha chain-like isoform X1 [K06751]
  119252022: class I histocompatibility antigen, Gogo-OKO alpha chain-like isoform X2 [K06751]
  119252031: patr class I histocompatibility antigen, A-126 alpha chain-like [K06751]
  119252033: class I histocompatibility antigen, Gogo-B*0201 alpha chain-like [K06751]
  119252034: class I histocompatibility antigen, Gogo-OKO alpha chain-like isoform X3 [K06751]
  119252037: class I histocompatibility antigen, Gogo-B*0201 alpha chain-like [K06751]
  119252039: patr class I histocompatibility antigen, A-126 alpha chain-like isoform X1 [K06751]
  119252040: patr class I histocompatibility antigen, A-126 alpha chain-like isoform X1 [K06751]
  119252045: HLA class I histocompatibility antigen, alpha chain G-like [K06751]
  119252048: patr class I histocompatibility antigen, A-108 alpha chain-like isoform X3 [K06751]
  119252056: saoe class I histocompatibility antigen, A alpha chain-like [K06751]
  119252057: class I histocompatibility antigen, Gogo-B*0201 alpha chain-like isoform X2 [K06751]
  119252059: patr class I histocompatibility antigen, A-2 alpha chain-like isoform X2 [K06751]
  119252060: patr class I histocompatibility antigen, A-2 alpha chain-like [K06751]
  119252067: patr class I histocompatibility antigen, A-2 alpha chain-like isoform X2 [K06751]
  119252069: patr class I histocompatibility antigen, A-126 alpha chain-like isoform X2 [K06751]
  119252072: patr class I histocompatibility antigen, A-126 alpha chain-like [K06751]
  119252075: class I histocompatibility antigen, Gogo-B*0101 alpha chain-like isoform X1 [K06751]
  119252076: patr class I histocompatibility antigen, A-2 alpha chain-like [K06751]
  119252098: patr class I histocompatibility antigen, A-2 alpha chain-like [K06751]
  119252138: HLA class I histocompatibility antigen, B alpha chain-like [K06751]
  119252140: HLA class I histocompatibility antigen, alpha chain G-like isoform X1 [K06751]
  119252145: HLA class I histocompatibility antigen, B alpha chain-like isoform X2 [K06751]
  119252149: patr class I histocompatibility antigen, A-126 alpha chain-like [K06751]
  119252151: patr class I histocompatibility antigen, A-126 alpha chain-like [K06751]
  119252154: class I histocompatibility antigen, Gogo-C*0202 alpha chain-like [K06751]
  119252156: patr class I histocompatibility antigen, A-126 alpha chain-like isoform X1 [K06751]
  119252157: popy Class I histocompatibility antigen, A-1 alpha chain-like [K06751]
  119252159: class I histocompatibility antigen, Gogo-B*0103 alpha chain-like isoform X1 [K06751]
  119252162: patr class I histocompatibility antigen, B-2 alpha chain-like [K06751]
  119252164: saoe class I histocompatibility antigen, A alpha chain-like isoform X1 [K06751]
  119252165: HLA class I histocompatibility antigen, alpha chain G-like isoform X2 [K06751]
  119252167: HLA class I histocompatibility antigen, alpha chain G-like isoform X1 [K06751]
  119252170: patr class I histocompatibility antigen, A-126 alpha chain-like isoform X1 [K06751]
  119252172: class I histocompatibility antigen, Gogo-B*0201 alpha chain-like isoform X5 [K06751]
  119252178: patr class I histocompatibility antigen, A-126 alpha chain-like [K06751]
  119252180: patr class I histocompatibility antigen, A-108 alpha chain-like [K06751]
  119252182: patr class I histocompatibility antigen, A-126 alpha chain-like [K06751]
  119252186: class I histocompatibility antigen, Gogo-OKO alpha chain-like [K06751]
  119252187: patr class I histocompatibility antigen, A-126 alpha chain-like [K06751]
  119252189: uncharacterized protein LOC119252189 isoform X3 [K06751]
  119252191: patr class I histocompatibility antigen, A-126 alpha chain-like isoform X1 [K06751]
  119252311: popy Class I histocompatibility antigen, A-1 alpha chain-like [K06751]
  119253123: patr class I histocompatibility antigen, A-2 alpha chain-like [K06751]
  119253126: patr class I histocompatibility antigen, A-108 alpha chain-like isoform X1 [K06751]
  119253172: patr class I histocompatibility antigen, A-108 alpha chain-like [K06751]
  119253179: class I histocompatibility antigen, Gogo-OKO alpha chain-like [K06751]
  119253184: class I histocompatibility antigen, Gogo-OKO alpha chain-like [K06751]
  119253185: patr class I histocompatibility antigen, A-2 alpha chain-like [K06751]
  119253190: patr class I histocompatibility antigen, A-108 alpha chain-like [K06751]
  119253192: patr class I histocompatibility antigen, A-126 alpha chain-like [K06751]
  119253199: class I histocompatibility antigen, Gogo-B*0103 alpha chain-like [K06751]
  119253215: patr class I histocompatibility antigen, A-108 alpha chain-like [K06751]
  119253216: patr class I histocompatibility antigen, A-108 alpha chain-like [K06751]
  119253231: patr class I histocompatibility antigen, A-126 alpha chain-like [K06751]
  119253263: class I histocompatibility antigen, Gogo-B*0103 alpha chain-like [K06751]
  119253903: class I histocompatibility antigen, Gogo-OKO alpha chain-like isoform X1 [K06751]
  119253926: HLA class I histocompatibility antigen, alpha chain G-like [K06751]
  119258418: patr class I histocompatibility antigen, A-2 alpha chain-like isoform X2 [K06751]
  119258434: class I histocompatibility antigen, Gogo-OKO alpha chain-like isoform X2 [K06751]
  119258435: class I histocompatibility antigen, Gogo-OKO alpha chain-like [K06751]
  RAB35 (119244920): Ras-related protein Rab-35 [K07876]
  RAB4A (119244409): Ras-related protein Rab-4A [K07879]
  RAB5A (119257198): Ras-related protein Rab-5A [K07887]
  RAB5B (119248039): Ras-related protein Rab-5B [K07888]
  RAB5C (119231048): Ras-related protein Rab-5C [K07889]
  RAB22A (119236866): Ras-related protein Rab-22 [K07891]
  RAB31 (119243194): Ras-related protein Rab-22 [K07891]
  RAB7A (119256206): Ras-related protein Rab-7A [K07897; EC 3.6.5.2]
  RAB8A (119241068): ras-related protein Rab-8A isoform X1 [K07901]
  RAB10 (119258673): ras-related protein Rab-10 [K07903]
  RAB11A (119238762): Ras-related protein Rab-11A [K07904]
  RAB11B (119240452): ras-related protein Rab-11B [K07905]
  ARF3 (119247881): ADP-ribosylation factor 3 [K07938]
  ARF4 (119230374): ADP-ribosylation factor 4 [K07939]
  ARF5 (119246373): ADP-ribosylation factor 5 [K07940]
  ARF6 (119239069): ADP-ribosylation factor 6 [K07941]
  GRK5 (119233347): G protein-coupled receptor kinase 5 [K08291; EC 2.7.11.16]
  GRK6 (119236985): G protein-coupled receptor kinase 6 isoform X1 [K08291; EC 2.7.11.16]
  GRK4 (119261280): G protein-coupled receptor kinase 4 [K08291; EC 2.7.11.16]
  DNAJC6 (119235818): DnaJ homolog subfamily C member 6 [K09526]
  PML (119238431): protein PML isoform X1 [K10054; EC 2.3.2.-]
  CAPZA1 (119235387): F-actin-capping protein subunit alpha-1 [K10364]
  CAPZA2 (119245971): F-actin-capping protein subunit alpha-2 [K10364]
  CAPZA3 (119247662): F-actin-capping protein subunit alpha-3 [K10364]
  CAPZB (119235555): F-actin-capping protein subunit beta isoform X1 [K10365]
  KIF5B (119244626): kinesin-1 heavy chain isoform X1 [K10396; EC 5.6.1.3]
  KIF5A (119248092): kinesin heavy chain isoform X1 [K10396; EC 5.6.1.3]
  KIF5C (119255815): kinesin heavy chain isoform X1 [K10396; EC 5.6.1.3]
  NEDD4 (119238654): E3 ubiquitin-protein ligase NEDD4 isoform X1 [K10591; EC 2.3.2.26]
  SH3GL2 (119232101): endophilin-A [K11247]
  SH3GL1 (119240587): endophilin-A [K11247]
  SH3GL3 (119244268): endophilin-A [K11247]
  SH3GLB1 (119237271): endophilin-B1 [K11248]
  AP2A1 (119249599): AP-2 complex subunit alpha-1 isoform X1 [K11824]
  AP2A2 (119249828): AP-2 complex subunit alpha-2 isoform X1 [K11824]
  AP2B1 (119232184): AP-2 complex subunit beta isoform X1 [K11825]
  AP2M1 (119257341): AP-2 complex subunit mu [K11826]
  AP2S1 (119249478): AP-2 complex subunit sigma isoform X1 [K11827]
  USP8 (119238611): ubiquitin carboxyl-terminal hydrolase 8 [K11839; EC 3.4.19.12]
  RNF41 (119248053): E3 ubiquitin-protein ligase NRDP1 [K11981; EC 2.3.2.27]
  HGS (119231892): hepatocyte growth factor-regulated tyrosine kinase substrate [K12182]
  TSG101 (119255517): ESCRT-I complex subunit TSG101 [K12183]
  VPS28 (119233662): ESCRT-I complex subunit VPS28 [K12184]
  119250992: ESCRT-I complex subunit VPS28 [K12184]
  VPS37D (119241518): ESCRT-I complex subunit VPS37 [K12185]
  VPS37B (119245037): ESCRT-I complex subunit VPS37 [K12185]
  VPS37C (119248827): ESCRT-I complex subunit VPS37 [K12185]
  119250145: ESCRT-I complex subunit VPS37 [K12185]
  VPS37A (119257918): ESCRT-I complex subunit VPS37 [K12185]
  MVB12B (119231278): ESCRT-I complex subunit MVB12 [K12186]
  MVB12A (119241099): ESCRT-I complex subunit MVB12 [K12186]
  SNF8 (119231928): ESCRT-II complex subunit VPS22 [K12188]
  VPS25 (119232009): ESCRT-II complex subunit VPS25 [K12189]
  VPS36 (119258866): ESCRT-II complex subunit VPS36 [K12190]
  CHMP2A (119249805): charged multivesicular body protein 2A [K12191]
  CHMP2B (119257607): charged multivesicular body protein 2B [K12192]
  CHMP4B (119233990): charged multivesicular body protein 4A/B [K12194]
  CHMP4A (119238954): charged multivesicular body protein 4A/B [K12194]
  119242130: charged multivesicular body protein 4A/B [K12194]
  CHMP6 (119230712): charged multivesicular body protein 6 [K12195]
  VPS4B (119242992): vacuolar protein sorting-associated protein 4B [K12196]
  VPS4A (119249000): vacuolar protein sorting-associated protein 4A isoform X1 [K12196]
  CHMP1B (119243202): charged multivesicular body protein 1 [K12197]
  CHMP1A (119248854): charged multivesicular body protein 1 [K12197]
  CHMP5 (119230929): charged multivesicular body protein 5 [K12198]
  119237875: vacuolar protein sorting-associated protein VTA1 [K12199]
  VTA1 (119252930): vacuolar protein sorting-associated protein VTA1 [K12199]
  PDCD6IP (119257824): programmed cell death 6-interacting protein [K12200]
  EHD2 (119249498): EH domain-containing protein 2 [K12469]
  SH3KBP1 (119246291): SH3 domain-containing kinase-binding protein 1 [K12470]
  EPN2 (119231027): epsin [K12471]
  EPN3 (119231844): epsin [K12471]
  EPN1 (119249762): epsin [K12471]
  EPS15 (119236485): epidermal growth factor receptor substrate 15 [K12472]
  EPS15L1 (119241071): epidermal growth factor receptor substrate 15 [K12472]
  LDLR (119240964): low-density lipoprotein receptor [K12473]
  LDLRAP1 (119235250): low density lipoprotein receptor adapter protein 1 [K12474]
  DAB2 (119261354): disabled homolog 2 [K12475]
  EHD4 (119238526): EH domain-containing protein 4 [K12477]
  EEA1 (119247436): early endosome antigen 1 [K12478]
  VPS45 (119237267): vacuolar protein sorting-associated protein 45 [K12479]
  RABEP1 (119231714): Rab GTPase-binding effector protein 1 [K12480]
  119233311: Rab GTPase-binding effector protein 1 [K12480]
  RBSN (119255864): rabenosyn-5 [K12481]
  RUFY2 (119234588): RUN and FYVE domain-containing protein 1/2 [K12482]
  RUFY1 (119236306): RUN and FYVE domain-containing protein 1/2 [K12482]
  EHD1 (119250007): EH domain-containing protein 1 [K12483]
  RAB11FIP2 (119234916): Rab11 family-interacting protein 1/2/5 [K12484]
  RAB11FIP1 (119257806): Rab11 family-interacting protein 1/2/5 [K12484]
  RAB11FIP5 (119259064): Rab11 family-interacting protein 1/2/5 [K12484]
  RAB11FIP4 (119233039): Rab11 family-interacting protein 3/4 [K12485]
  SMAP2 (119235351): stromal membrane-associated protein [K12486]
  SMAP1 (119252612): stromal membrane-associated protein [K12486]
  GIT2 (119244781): G protein-coupled receptor kinase interactor 2 [K12487]
  ASAP3 (119237182): Arf-GAP with SH3 domain, ANK repeat and PH domain-containing protein [K12488]
  ASAP1 (119248067): Arf-GAP with SH3 domain, ANK repeat and PH domain-containing protein [K12488]
  ASAP2 (119259569): Arf-GAP with SH3 domain, ANK repeat and PH domain-containing protein [K12488]
  ACAP1 (119232804): Arf-GAP with coiled-coil, ANK repeat and PH domain-containing protein [K12489]
  ACAP3 (119235472): Arf-GAP with coiled-coil, ANK repeat and PH domain-containing protein [K12489]
  ACAP2 (119257410): Arf-GAP with coiled-coil, ANK repeat and PH domain-containing protein [K12489]
  ARAP3 (119243341): Arf-GAP with Rho-GAP domain, ANK repeat and PH domain-containing protein 3 [K12490]
  AGAP3 (119248896): Arf-GAP with GTPase, ANK repeat and PH domain-containing protein 1/3/4/5/6/9/11 [K12491]
  AGAP1 (119255228): Arf-GAP with GTPase, ANK repeat and PH domain-containing protein 1/3/4/5/6/9/11 [K12491]
  ARFGAP1 (119237204): ADP-ribosylation factor GTPase-activating protein 1 [K12492]
  ARFGAP3 (119247180): ADP-ribosylation factor GTPase-activating protein 2/3 [K12493]
  ARFGAP2 (119255304): ADP-ribosylation factor GTPase-activating protein 2/3 [K12493]
  PSD (119233567): PH and SEC7 domain-containing protein [K12494]
  PSD2 (119243404): PH and SEC7 domain-containing protein [K12494]
  PSD3 (119257870): PH and SEC7 domain-containing protein [K12494]
  PSD4 (119259184): PH and SEC7 domain-containing protein [K12494]
  IQSEC2 (119246143): IQ motif and SEC7 domain-containing protein [K12495]
  IQSEC3 (119247836): IQ motif and SEC7 domain-containing protein [K12495]
  IQSEC1 (119256075): IQ motif and SEC7 domain-containing protein [K12495]
  AMPH (119249982): amphiphysin [K12562]
  BIN1 (119255732): amphiphysin [K12562]
  CAV2 (119245943): caveolin 2 [K12958]
  CAV3 (119252414): caveolin 3 [K12959]
  NEDD4L (119243011): E3 ubiquitin-protein ligase NEDD4-like isoform X4 [K13305; EC 2.3.2.26]
  119255594: folate receptor alpha-like [K13649]
  PIP5KL1 (119231044): phosphatidylinositol 4-phosphate 5-kinase-like protein 1 [K13712; EC 2.7.1.68]
  CHMP7 (119233958): charged multivesicular body protein 7 [K15053]
  ACTR2 (119259002): actin-related protein 2 isoform X1 [K17260]
  AGAP2 (119248100): Arf-GAP with GTPase, ANK repeat and PH domain-containing protein 2 [K17848]
  SNX1 (119238717): sorting nexin-1/2 [K17917]
  SNX2 (119243548): sorting nexin-1/2 [K17917]
  SNX12 (119246095): sorting nexin-3/12 [K17918]
  SNX3 (119252753): sorting nexin-3/12 [K17918]
  SNX4 (119257444): sorting nexin-4 [K17919]
  119230326: sorting nexin-5/6/32 [K17920]
  SNX5 (119232269): sorting nexin-5/6/32 [K17920]
  SNX6 (119239006): sorting nexin-5/6/32 [K17920]
  SNX32 (119249964): sorting nexin-5/6/32 [K17920]
  ARAP1 (119255601): Arf-GAP with Rho-GAP domain, ANK repeat and PH domain-containing protein 1 [K18439]
  ARAP2 (119261207): Arf-GAP with Rho-GAP domain, ANK repeat and PH domain-containing protein 2 [K18440]
  CYTH1 (119230670): cytohesin [K18441]
  119241665: cytohesin [K18441]
  119242342: cytohesin [K18441]
  CYTH4 (119247291): cytohesin [K18441]
  CYTH2 (119249514): cytohesin [K18441]
  ARFGEF2 (119236253): brefeldin A-inhibited guanine nucleotide-exchange protein [K18442]
  ARFGEF1 (119240879): brefeldin A-inhibited guanine nucleotide-exchange protein [K18442]
  GBF1 (119233565): Golgi-specific brefeldin A-resistance guanine nucleotide exchange factor 1 [K18443]
  WASHC1 (119247834): WASH complex subunit 1 [K18461]
  WASHC2A (119233412): WASH complex subunit 2 [K18462]
  WASHC3 (119247372): WASH complex subunit 3 [K18463]
  WASHC5 (119238140): WASH complex subunit 5 [K18464]
  WASHC4 (119247348): WASH complex subunit 4 [K18465]
  VPS26A (119233615): vacuolar protein sorting-associated protein 26A/B [K18466]
  VPS26B (119240876): vacuolar protein sorting-associated protein 26A/B [K18466]
  VPS29 (119244995): vacuolar protein sorting-associated protein 29 [K18467]
  VPS35 (119249186): vacuolar protein sorting-associated protein 35 [K18468]
  ACTR3B (119249146): actin-related protein 3B isoform X1 [K18584]
  ACTR3 (119255770): actin-related protein 3 isoform X1 [K18584]
  PRKCZ (119235999): protein kinase C zeta type isoform X1 [K18952; EC 2.7.11.13]
  SPART (119258843): spartin [K19366]
  SPG21 (119238737): maspardin [K19367]
  ZFYVE27 (119233480): protrudin [K19368]
  WIPF2 (119230446): WAS/WASL-interacting protein [K19475]
  WIPF3 (119243931): WAS/WASL-interacting protein [K19475]
  WIPF1 (119255946): WAS/WASL-interacting protein [K19475]
  IST1 (119249029): vacuolar protein sorting-associated protein IST1 [K19476]
  SH3GLB2 (119232704): endophilin-B2 [K21269]
  CBLB (119257555): E3 ubiquitin-protein ligase CBL-B isoform X1 [K22517; EC 2.3.2.27]
  CBLC (119249426): E3 ubiquitin-protein ligase CBL-C [K22518; EC 2.3.2.27]
  DNM2 (119240955): dynamin-2 isoform X1 [K23484; EC 3.6.5.5]
  SMAD3 (119238777): mothers against decapentaplegic homolog 3 isoform X1 [K23605]
  WASL (119246224): LOW QUALITY PROTEIN: actin nucleation-promoting factor WASL [K23612]
  CHMP4C (119240418): charged multivesicular body protein 4c [K24782]

The pathway described above: Endocytosis - Talpa occidentalis (Iberian mole)
KEGG pathway tod04144
Class: Cellular Processes > Transport and catabolism
